Organism: Simiduia agarivorans SA1 = DSM 21679. Proteins placed by automatic annotation (unreviewed entries).

Member: enoyl-[acyl-carrier-protein] reductase (NADH) (EC 1.3.1.9); trans-2-enoyl-CoA reductase (NAD(+)) (EC 1.3.1.44). Genes: fabV (M5M_18710, K4KRF4)
  a 2,3-saturated acyl-[ACP] + NAD(+) = a (2E)-enoyl-[ACP] + NADH + H(+) [RHEA:10240]
  a 2,3-saturated acyl-CoA + NAD(+) = a (2E)-enoyl-CoA + NADH + H(+) [RHEA:18177]
Member: 3-hydroxyacyl-[acyl-carrier-protein] dehydratase (EC 4.2.1.59); trans-2-decenoyl-[acyl-carrier-protein] isomerase (EC 5.3.3.14). Genes: fabA (M5M_08745, K4KLJ5)
  a (3R)-hydroxyacyl-[ACP] = a (2E)-enoyl-[ACP] + H2O [RHEA:13097]
  (3R)-hydroxydecanoyl-[ACP] = (2E)-decenoyl-[ACP] + H2O [RHEA:41860]
  (2E)-decenoyl-[ACP] = (3Z)-decenoyl-[ACP] [RHEA:23568]
Member: 3-oxoacyl-[acyl-carrier-protein] reductase (EC 1.1.1.100). Genes: M5M_03655 (K4KIA2)
  a (3R)-hydroxyacyl-[ACP] + NADP(+) = a 3-oxoacyl-[ACP] + NADPH + H(+) [RHEA:17397]
Member: beta-ketoacyl-[acyl-carrier-protein] synthase I (EC 2.3.1.41). Genes: M5M_08750 (K4KIG1)
  a fatty acyl-[ACP] + malonyl-[ACP] + H(+) = a 3-oxoacyl-[ACP] + holo-[ACP] + CO2 [RHEA:22836]
  (3Z)-decenoyl-[ACP] + malonyl-[ACP] + H(+) = 3-oxo-(5Z)-dodecenoyl-[ACP] + holo-[ACP] + CO2 [RHEA:54940]
Member: beta-ketoacyl-[acyl-carrier-protein] synthase I (EC 2.3.1.41); beta-ketoacyl-[acyl-carrier-protein] synthase II (EC 2.3.1.179). Genes: M5M_03645 (K4KIY3)
  a fatty acyl-[ACP] + malonyl-[ACP] + H(+) = a 3-oxoacyl-[ACP] + holo-[ACP] + CO2 [RHEA:22836]
  (9Z)-hexadecenoyl-[ACP] + malonyl-[ACP] + H(+) = 3-oxo-(11Z)-octadecenoyl-[ACP] + holo-[ACP] + CO2 [RHEA:55040]
Other members. Genes: acpP (M5M_03650, K4KFT3), acpP (M5M_06995, K4KHK0), M5M_06925 (K4KK25), M5M_16455 (K4KN17), M5M_06910 (K4KXB3), M5M_09535 (K4KYS6)

Pathway: fatty acid biosynthesis (lipid metabolism) in Simiduia agarivorans SA1 = DSM 21679.
